Vitamin B6 metabolism - Streptomyces nodosus
KEGG pathway snq00750
Organism: Streptomyces nodosus (Prokaryotes > Bacteria > Actinomycetota > Streptomyces)
Genes are placed on KEGG's reference pathway by orthology. The organism may not use every step.
Class: Metabolism > Metabolism of cofactors and vitamins

[Reactions]
  2-Oxo-3-hydroxy-4-phosphobutanoate <=> O-Phospho-4-hydroxy-L-threonine. O-Phospho-4-hydroxy-L-threonine + 2-Oxoglutarate <=> 2-Oxo-3-hydroxy-4-phosphobutanoate + L-Glutamate (R05085, EC 2.6.1.52). Catalysed by phosphoserine aminotransferase: serC (CP978_15405).
  Pyridoxine phosphate => Pyridoxal phosphate. Pyridoxine phosphate + Oxygen <=> Hydrogen peroxide + Pyridoxal phosphate (R00278, EC 1.4.3.5). Catalysed by pyridoxamine 5'-phosphate oxidase: CP978_15200, pdxH (CP978_15325).
  D-Ribose 5-phosphate + D-Glyceraldehyde 3-phosphate + L-Glutamine => Pyridoxal phosphate. D-Ribose 5-phosphate + D-Glyceraldehyde 3-phosphate + L-Glutamine <=> Pyridoxal phosphate + L-Glutamate + 3 H2O + Orthophosphate (R10089, EC 4.3.3.6). Catalysed by pyridoxal 5'-phosphate synthase pdxS subunit: pdxS (CP978_07135); pyridoxal 5'-phosphate synthase pdxT subunit: pdxT (CP978_07130).
  O-Phospho-4-hydroxy-L-threonine => 4-Hydroxy-L-threonine. O-Phospho-4-hydroxy-L-threonine + H2O <=> 4-Hydroxy-L-threonine + Orthophosphate (R05086, EC 4.2.3.1). Catalysed by threonine synthase: CP978_15680, CP978_23005.
  Pyridoxine <=> Pyridoxal. Pyridoxine + NADP+ <=> Pyridoxal + NADPH + H+ (R01708, EC 1.1.1.65). Catalysed by pyridoxine 4-dehydrogenase: CP978_01640, CP978_30785.
  Pyridoxine <=> Pyridoxal. Pyridoxine + Oxygen <=> Pyridoxal + Hydrogen peroxide (R01711, EC 1.4.3.5). Catalysed by pyridoxamine 5'-phosphate oxidase: CP978_15200, pdxH.
  Pyridoxamine phosphate => Pyridoxal phosphate. Pyridoxamine phosphate + H2O + Oxygen <=> Pyridoxal phosphate + Ammonia + Hydrogen peroxide (R00277, EC 1.4.3.5). Catalysed by pyridoxamine 5'-phosphate oxidase: CP978_15200, pdxH.
  Pyridoxamine <=> Pyridoxal. Pyridoxamine + H2O + Oxygen <=> Pyridoxal + Ammonia + Hydrogen peroxide (R01710, EC 1.4.3.5). Catalysed by pyridoxamine 5'-phosphate oxidase: CP978_15200, pdxH.

[Compounds on the reference map, across all species]
Pyridoxal phosphate; L-Glutamine; D-Ribose 5-phosphate; D-Glyceraldehyde 3-phosphate; Succinate semialdehyde; Pyridoxal; Glycolaldehyde; D-Erythrose 4-phosphate; Pyridoxine; Pyridoxamine; Pyridoxine phosphate; Pyridoxamine phosphate; 4-Pyridoxate; 4-Pyridoxolactone; 2-(Acetamidomethylene)succinate; 3-Hydroxy-2-methylpyridine-5-carboxylate; 4-Phospho-D-erythronate; 2-(Hydroxymethyl)-4-oxobutanoate; 3-Hydroxy-2-methylpyridine-4,5-dicarboxylate; 2-(Hydroxymethyl)-3-(acetamidomethylene)succinate; 3-Hydroxy-4-hydroxymethyl-2-methylpyridine-5-carboxylate; 2-Methyl-3-hydroxy-5-formylpyridine-4-carboxylate; Isopyridoxal; 5-Pyridoxolactone; 2-Oxo-3-hydroxy-4-phosphobutanoate; O-Phospho-4-hydroxy-L-threonine; 4-Hydroxy-L-threonine; 2-Amino-3-oxo-4-phosphonooxybutyrate; 3-Amino-2-oxopropyl phosphate

[Modules complete in this genome]
  Pyridoxal phosphate biosynthesis, R5P + glyceraldehyde-3P + glutamine => pyridoxal-P (M00916)

[Related pathways]
  Glycolysis / Gluconeogenesis; Pentose phosphate pathway; Glyoxylate and dicarboxylate metabolism; Butanoate metabolism; Thiamine metabolism
